Organism: Oryza sativa ssp. japonica
Source: MapMan bin assignment (PLAZA 5.0)

Genes assigned to this bin (1):
- LOC4327897 (conserved oligomeric Golgi complex subunit 1)

MapMan bin: Vesicle trafficking > Golgi-ER retrograde trafficking > vesicle tethering > COG tethering complex > component COG1
Identifier: 22.2.3.1.1
Parent bin: Vesicle trafficking > Golgi-ER retrograde trafficking > vesicle tethering > COG tethering complex
